Ectoine biosynthesis in Ruegeria profundi

Class: Amine and polyamine biosynthesis. Proteins placed by automatic annotation (unreviewed entries).

Sub-pathway: L-ectoine from L-aspartate 4-semialdehyde
Step 1 of 3: diaminobutyrate--2-oxoglutarate transaminase (EC 2.6.1.76). Genes: AVO44_03620 (A0A0X3TZ27)
  L-2,4-diaminobutanoate + 2-oxoglutarate = L-aspartate 4-semialdehyde + L-glutamate [RHEA:11160]
Step 2 of 3: diaminobutyrate acetyltransferase (EC 2.3.1.178). Genes: ectA (AVO44_03625, A0A0X3TZB6)
  L-2,4-diaminobutanoate + acetyl-CoA = (2S)-4-acetamido-2-aminobutanoate + CoA + H(+) [RHEA:16901]
Step 3 of 3: ectoine synthase (EC 4.2.1.108). Genes: ectC (AVO44_03615, A0A0X3TZ50)
  (2S)-4-acetamido-2-aminobutanoate = L-ectoine + H2O [RHEA:17281]
